One subsystem of AGORA2 Alistipes onderdonkii ERR1203947, a genome-scale metabolic model of Alistipes onderdonkii ERR1203947, version 2.01: 6 reactions.

- ATP + Cobinamide + H+ <=> Adenosyl cobinamide + triphosphate(5-) in the cytosol. Cobinamide adenyltransferase (EC 2.5.1.17), no gene assigned.
- Adenosyl cobinamide + ATP => Adenosyl cobinamide phosphate + ADP + H+ in the cytosol. Adenosyl cobinamide kinase (EC 2.7.1.156), no gene assigned.
- Adenosyl cobinamide phosphate + GTP + H+ => Adenosine-GDP-cobinamide + Diphosphate in the cytosol. Adenosyl cobinamide phosphate guanyltransferase (EC 2.7.1.156), no gene assigned.
- Adenosine-GDP-cobinamide + N1-(alpha-D-ribosyl)-5,6-dimethylbenzimidazole => Adenosylcobalamin + GMP + H+ in the cytosol. Adenosylcobalamin 5-phosphate synthase (EC 3.1.3.73), no gene assigned.
- 2 S-Adenosyl-L-methionine + Coproporphyrinogen III => 2 CO2 + 2 5-Deoxyadenosine + 2 L-methionine + Protoporphyrinogen IX in the cytosol. Oxygen Independent coproporphyrinogen-III oxidase (EC 1.3.99.22), no gene assigned.
- N1-(5-Phospho-alpha-D-ribosyl)-5,6-dimethylbenzimidazole + H2O => phosphate + N1-(alpha-D-ribosyl)-5,6-dimethylbenzimidazole in the cytosol. alpha-ribazole 5-phosphate phosphatase (EC 3.1.3.-), no gene assigned.

Subsystem: Vitamin B12 metabolism